MapMan bin: Protein modification > phosphorylation > protein serine/threonine phosphatase superfamily > PPM/PP2C Mn/Mg-dependent phosphatase families > clade J phosphatase
Species: Spirodela polyrhiza
Database: MapMan bin assignment (PLAZA 5.0)
Identifier: 18.4.25.2.10
Parent bin: Protein modification > phosphorylation > protein serine/threonine phosphatase superfamily > PPM/PP2C Mn/Mg-dependent phosphatase families

Genes assigned to this bin (1):
- Spipo2G0017900
